Target: Nphs1
Organism: Mus musculus (translated from human by orthology)
Identifier: Q9QZS7
Protein name: Nephrin

Regulation collected from pathway and interaction resources:
Fyn (Tyrosine-protein kinase Fyn) activates (majority of sources) or inhibits Nphs1 [BioGRID, HINT, HPRD, InnateDB, NCI-PID, PhosphoPoint, REACH, SIGNOR, SPIKE, Sparser, Wang, iPTMnet; PMID 12846735, 12668668, 15634346, 10504499, 15579503, 16543952, 18212058, 18256598, 21982880, 32020343, 16713569]
Yes1 (Tyrosine-protein kinase Yes) acts on Nphs1 [HPRD, PhosphoPoint, PhosphoSite; PMID 12846735, 16968782, 19882202, 21695412, 22718751]
Lyn (Tyrosine-protein kinase Lyn) acts on Nphs1 [HPRD, PhosphoPoint; PMID 12846735]
Prkca activates Nphs1 [PhosphoSite, SIGNOR, iPTMnet; PMID 21321125]
Src (Proto-oncogene tyrosine-protein kinase Src) acts on Nphs1 [HPRD, PhosphoPoint; PMID 12846735]
Signalling regulators without a cited paper, each activates Nphs1: Ppara, Wt1 [Wang]
Wt1 induces transcription of Nphs1 [DoRothEA-A, ExTRI, NTNU.Curated, RegNetwork, SIGNOR, TRED, TRRUST, DoRothEA confidence A; PMID 15504938, 15579507, 16631587, 21980157, 23768159]
Klf4 (Krueppel-like factor 4) induces transcription of Nphs1 [ExTRI, NTNU.Curated; PMID 24812666]
Pax2 represses transcription of Nphs1 [ExTRI, GEREDB, NTNU.Curated; PMID 16631587]
Ppara (Peroxisome proliferator-activated receptor alpha) induces transcription of Nphs1 [ExTRI, GEREDB, NTNU.Curated; PMID 16288986]
Phosphorylation at Thr1120 by Prkca [PhosphoSite, SIGNOR; PMID 21321125]
Phosphorylation at Thr1125 by Prkca [PhosphoSite, SIGNOR; PMID 21321125]
Phosphorylation at Thr1134 by Prkca [SIGNOR; PMID 21321125]
Phosphorylation at Thr1139 by Prkca [SIGNOR; PMID 21321125]
Phosphorylation at Tyr1191 by Fyn [NCI-PID, PhosphoSite; PMID 10504499, 12668668, 12846735, 15579503, 16543952, 18212058]
Phosphorylation at Tyr1208 by Fyn [NCI-PID, PhosphoSite, REACH, Sparser; PMID 10504499, 12668668, 12846735, 15579503, 16543952, 18212058, 18256598, 21982880, 32020343]; Yes1 [PhosphoSite]
Binding partners, no direction known: Cd2ap [HPRD, Wang; PMID 10997929]; Iqgap1 [HPRD, Lit-BM-17; PMID 15634346, 22662192]; Kirrel1 [BioGRID, HPRD, Wang; PMID 12660326, 12865409]; Nck1 [HPRD, SPIKE; PMID 16525419, 16543952, 17145710]; Nck2 [HPRD, SPIKE; PMID 16525419, 17145710]; Nphs2 [HINT, HPRD, InnateDB, Wang; PMID 11733557, 15634346, 11562357]